A KEGG organism pathway
Organism: Caminibacter pacificus (Prokaryotes > Bacteria > Campylobacterota > Caminibacter)
Genes are placed on KEGG's reference pathway by orthology. The organism may not use every step.

Reaction sequence 1
(1) Phosphoenolpyruvate + D-Erythrose 4-phosphate => 2-Dehydro-3-deoxy-D-arabino-heptonate 7-phosphate. Phosphoenolpyruvate + D-Erythrose 4-phosphate + H2O <=> 2-Dehydro-3-deoxy-D-arabino-heptonate 7-phosphate + Orthophosphate (R01826, EC 2.5.1.54). Catalysed by 3-deoxy-7-phosphoheptulonate synthase: aroF (C6V80_07295).
(2) 2-Dehydro-3-deoxy-D-arabino-heptonate 7-phosphate => 3-Dehydroquinate. 2-Dehydro-3-deoxy-D-arabino-heptonate 7-phosphate <=> 3-Dehydroquinate + Orthophosphate (R03083, EC 4.2.3.4). Catalysed by 3-dehydroquinate synthase: C6V80_02180.
(3) 3-Dehydroquinate <=> 3-Dehydroshikimate. 3-Dehydroquinate <=> 3-Dehydroshikimate + H2O (R03084, EC 4.2.1.10). Catalysed by 3-dehydroquinate dehydratase II: aroQ (C6V80_06820).
(4) 3-Dehydroshikimate <=> Shikimate. Shikimate + NADP+ <=> 3-Dehydroshikimate + NADPH + H+ (R02413, EC 1.1.1.25). Catalysed by shikimate dehydrogenase: C6V80_05435.
(5) Shikimate => Shikimate 3-phosphate. ATP + Shikimate <=> ADP + Shikimate 3-phosphate (R02412, EC 2.7.1.71). Catalysed by shikimate kinase: C6V80_01735.
(6) Shikimate 3-phosphate <=> 5-O-(1-Carboxyvinyl)-3-phosphoshikimate. Phosphoenolpyruvate + Shikimate 3-phosphate <=> Orthophosphate + 5-O-(1-Carboxyvinyl)-3-phosphoshikimate (R03460, EC 2.5.1.19). Catalysed by 3-phosphoshikimate 1-carboxyvinyltransferase: aroA (C6V80_05405).
(7) 5-O-(1-Carboxyvinyl)-3-phosphoshikimate => Chorismate. 5-O-(1-Carboxyvinyl)-3-phosphoshikimate <=> Chorismate + Orthophosphate (R01714, EC 4.2.3.5). Catalysed by chorismate synthase: aroC (C6V80_00475).

Reaction sequence 2
(1) Chorismate => Anthranilate. Chorismate + Ammonia <=> Anthranilate + Pyruvate + H2O (R00985, EC 4.1.3.27). Catalysed by anthranilate synthase component I: C6V80_05445; anthranilate synthase component II: C6V80_03380. Alternatively: Chorismate + L-Glutamine <=> Anthranilate + Pyruvate + L-Glutamate (R00986, EC 4.1.3.27). Catalysed by anthranilate synthase component I: C6V80_05445; anthranilate synthase component II: C6V80_03380.
(2) Anthranilate <=> N-(5-Phospho-D-ribosyl)anthranilate. N-(5-Phospho-D-ribosyl)anthranilate + Diphosphate <=> Anthranilate + 5-Phospho-alpha-D-ribose 1-diphosphate (R01073, EC 2.4.2.18). Catalysed by anthranilate phosphoribosyltransferase: trpD (C6V80_05250).
(3) N-(5-Phospho-D-ribosyl)anthranilate <=> 1-(2-Carboxyphenylamino)-1-deoxy-D-ribulose 5-phosphate (R03509, EC 5.3.1.24). Catalysed by phosphoribosylanthranilate isomerase: C6V80_01420.
(4) 1-(2-Carboxyphenylamino)-1-deoxy-D-ribulose 5-phosphate <=> Indoleglycerol phosphate. 1-(2-Carboxyphenylamino)-1-deoxy-D-ribulose 5-phosphate <=> Indoleglycerol phosphate + CO2 + H2O (R03508, EC 4.1.1.48). Catalysed by indole-3-glycerol phosphate synthase: trpC (C6V80_04285).
(5) Indoleglycerol phosphate <=> L-Tryptophan. L-Serine + Indoleglycerol phosphate <=> L-Tryptophan + D-Glyceraldehyde 3-phosphate + H2O (R02722, EC 4.2.1.20). Catalysed by tryptophan synthase alpha chain: trpA (C6V80_06125); tryptophan synthase beta chain: trpB (C6V80_05370).

Reaction sequence 3
(1) Chorismate <=> Prephenate (R01715, EC 5.4.99.5). Catalysed by chorismate mutase / prephenate dehydratase: pheA (C6V80_03155).
(2) Prephenate <=> 3-(4-Hydroxyphenyl)pyruvate. Prephenate + NAD+ <=> 3-(4-Hydroxyphenyl)pyruvate + CO2 + NADH + H+ (R01728, EC 1.3.1.12). Catalysed by prephenate dehydrogenase: C6V80_08040.
(3) 3-(4-Hydroxyphenyl)pyruvate <=> L-Tyrosine. L-Tyrosine + 2-Oxoglutarate <=> 3-(4-Hydroxyphenyl)pyruvate + L-Glutamate (R00734, EC 2.6.1.1, 2.6.1.9). Catalysed by aspartate aminotransferase: C6V80_05930; histidinol-phosphate aminotransferase: C6V80_03160.

Further reactions
* Prephenate => Phenylpyruvate. Prephenate <=> Phenylpyruvate + H2O + CO2 (R01373, EC 4.2.1.51). Catalysed by chorismate mutase / prephenate dehydratase: pheA.
* Phenylpyruvate <=> L-Phenylalanine. L-Phenylalanine + 2-Oxoglutarate <=> Phenylpyruvate + L-Glutamate (R00694, EC 2.6.1.1, 2.6.1.9). Catalysed by aspartate aminotransferase: C6V80_05930; histidinol-phosphate aminotransferase: C6V80_03160.
* L-Arogenate => L-Phenylalanine. L-Arogenate <=> L-Phenylalanine + H2O + CO2 (R00691, EC 4.2.1.51). Catalysed by chorismate mutase / prephenate dehydratase: pheA.
* Indoleglycerol phosphate <=> Indole. Indoleglycerol phosphate <=> Indole + D-Glyceraldehyde 3-phosphate (R02340, EC 4.2.1.20). Catalysed by tryptophan synthase alpha chain: trpA; tryptophan synthase beta chain: trpB.
* Indole => L-Tryptophan. L-Serine + Indole <=> L-Tryptophan + H2O (R00674, EC 4.2.1.20). Catalysed by tryptophan synthase alpha chain: trpA; tryptophan synthase beta chain: trpB.
* D-Fructose 1,6-bisphosphate => 6-Deoxy-5-ketofructose 1-phosphate. Methylglyoxal + D-Fructose 1,6-bisphosphate <=> D-Glyceraldehyde 3-phosphate + 6-Deoxy-5-ketofructose 1-phosphate (R10049, EC 2.2.1.11). Catalysed by fructose-bisphosphate aldolase / 6-deoxy-5-ketofructose 1-phosphate synthase: C6V80_04545.
* D-Fructose 1-phosphate => 6-Deoxy-5-ketofructose 1-phosphate. Methylglyoxal + D-Fructose 1-phosphate <=> D-Glyceraldehyde + 6-Deoxy-5-ketofructose 1-phosphate (R10050, EC 2.2.1.11). Catalysed by fructose-bisphosphate aldolase / 6-deoxy-5-ketofructose 1-phosphate synthase: C6V80_04545.

This pathway is Phenylalanine, tyrosine and tryptophan biosynthesis - Caminibacter pacificus.
KEGG pathway cpaf00400
Class: Metabolism > Amino acid metabolism

Modules complete in this genome
* Shikimate pathway, phosphoenolpyruvate + erythrose-4P => chorismate (M00022)
* Tryptophan biosynthesis, chorismate => tryptophan (M00023)
